# O-Antigen nucleotide sugar biosynthesis - Thermus parvatiensis
KEGG pathway tpar00541
Organism: Thermus parvatiensis (Prokaryotes > Bacteria > Deinococcota > Thermus)
Genes are placed on KEGG's reference pathway by orthology. The organism may not use every step.
Class: Metabolism > Glycan biosynthesis and metabolism

Reactions:
* UDP-N-acetyl-alpha-D-glucosamine <=> UDP-N-acetyl-D-mannosamine (R00420, EC 5.1.3.14). Catalysed by UDP-N-acetylglucosamine 2-epimerase (non-hydrolysing): AV541_04165.
* D-Mannose 1-phosphate <=> GDP-mannose. GTP + D-Mannose 1-phosphate <=> Diphosphate + GDP-mannose (R00885, EC 2.7.7.13). Catalysed by mannose-1-phosphate guanylyltransferase: AV541_02010.
* N-Acetyl-alpha-D-glucosamine 1-phosphate => UDP-N-acetyl-alpha-D-glucosamine. UTP + N-Acetyl-alpha-D-glucosamine 1-phosphate <=> Diphosphate + UDP-N-acetyl-alpha-D-glucosamine (R00416, EC 2.7.7.23). Catalysed by bifunctional UDP-N-acetylglucosamine pyrophosphorylase / glucosamine-1-phosphate N-acetyltransferase: AV541_08760.

Other genes on the map:
* AV541_07400: UDP-galactopyranose mutase [K01854; EC 5.4.99.9]
